Gluconeogenesis in Apophysomyces ossiformis

Class: Carbohydrate biosynthesis. Proteins placed by automatic annotation (unreviewed entries).

Member: triose-phosphate isomerase (EC 5.3.1.1). Genes: TPI1 (EC973_001745, A0A8H7BNW1)
  D-glyceraldehyde 3-phosphate = dihydroxyacetone phosphate [RHEA:18585]
Member: phosphoenolpyruvate carboxykinase (ATP) (EC 4.1.1.49). Genes: PCK1_1 (EC973_000554, A0A8H7BUU4), PCK1_2 (EC973_007688, A0A8H7BVB0)
  oxaloacetate + ATP = phosphoenolpyruvate + ADP + CO2 [RHEA:18617]
Member: pyruvate carboxylase (EC 6.4.1.1). Genes: PYC1 (EC973_005975, A0A8H7BVU3)
  hydrogencarbonate + pyruvate + ATP = oxaloacetate + ADP + phosphate + H(+) [RHEA:20844]
